Clusters of the STRING functional association network
Organism: Paraburkholderia tropica

Mixed, incl. Thiolase, C-terminal domain, and 3-hydroxyacyl-CoA dehydrogenase, C-terminal domain: SEI83105.1, SEI91016.1, SEI93590.1, SEI93655.1, SEI99193.1, SEI99817.1, SEJ08783.1, SEJ18980.1, SEJ39530.1, SEJ56804.1, SEJ67167.1, SEJ78449.1, SEJ84515.1, SEJ83665.1, SEJ83693.1, SEJ88514.1, SEJ96607.1, SEK01391.1, SEK06847.1, SEK09090.1, SEK10187.1, SEK10202.1, SEK11648.1, SEK11651.1, SEK11846.1, SEK14858.1, SEK15311.1, SEK15316.1, SEK15318.1, SEK15620.1, SEK15622.1
LysR substrate binding domain: SEI90832.1, SEJ08841.1, SEJ25080.1, SEJ32436.1, SEJ32616.1, SEJ39071.1, SEJ53592.1, SEJ60246.1, SEJ60289.1, SEJ70612.1, SEK03064.1, SEK06625.1, SEK07546.1, SEK07550.1, SEK07816.1, SEK10779.1, SEK12784.1, SEK14773.1, SEK15224.1, SEK15717.1, SEK15713.1, SEK15728.1
Thiolase, N-terminal, and 3-hydroxyacyl-CoA dehydrogenase, C-terminal domain: SEI83105.1, SEI91016.1, SEI99193.1, SEJ18980.1, SEJ67167.1, SEJ78449.1, SEJ83665.1, SEJ83693.1, SEK01391.1, SEK06847.1, SEK11648.1, SEK11651.1, SEK11846.1, SEK14858.1, SEK15316.1, SEK15620.1, SEK15622.1
LysR substrate binding domain: SEI90832.1, SEJ08841.1, SEJ25080.1, SEJ39071.1, SEJ53592.1, SEJ60289.1, SEJ70612.1, SEK03064.1, SEK07546.1, SEK07816.1, SEK12784.1, SEK14773.1, SEK15224.1, SEK15717.1, SEK15713.1, SEK15728.1
LysR substrate binding domain: SEI90832.1, SEJ08841.1, SEJ25080.1, SEJ39071.1, SEJ53592.1, SEJ60289.1, SEJ70612.1, SEK14773.1, SEK15224.1, SEK15717.1
LysR substrate binding domain: SEJ39071.1, SEJ70612.1, SEK14773.1, SEK15224.1, SEK15717.1
Thiolase, active site, and 3-hydroxyacyl-CoA dehydrogenase activity: SEI83105.1, SEI91016.1, SEJ78449.1, SEJ83693.1, SEK11648.1, SEK11651.1, SEK11846.1, SEK14858.1, SEK15316.1, SEK15620.1, SEK15622.1
Mixed, incl. L-methylmalonyl-CoA metabolic process, and Amidohydrolase: SEJ23505.1, SEJ23552.1, SEJ23578.1, SEJ23600.1, SEK07586.1, SEK07590.1, SEK07594.1
3-hydroxyacyl-CoA dehydrogenase activity, and Thiolase, active site: SEI83105.1, SEJ83693.1, SEK11648.1, SEK11651.1, SEK11846.1, SEK14858.1
Mixed, incl. Acetyltransferase (GNAT) family, and NAD-dependent epimerase/dehydratase: SEJ19781.1, SEJ19807.1, SEJ41812.1, SEJ60776.1, SEJ60793.1, SEJ96571.1
Mixed, incl. SnoaL-like domain, and Alpha/beta hydrolase fold-3: SEJ65340.1, SEJ65356.1, SEJ65369.1, SEJ65386.1, SEJ65405.1
Mixed, incl. Galactonate dehydratase activity, and Amyloid fibril formation: SEK01787.1, SEK01796.1, SEK01803.1, SEK01812.1, SEK01817.1
Mixed, incl. Transposase C of IS166 homeodomain, and cob(I)yrinic acid a,c-diamide adenosyltransferase activity: SEK15418.1, SEK15419.1, SEK15421.1, SEK15423.1, SEK15425.1
TraB/PrgY/GumN family, and Negative regulation of secretion: SEJ46437.1, SEK06178.1, SEK06185.1, SEK06191.1, SEK06195.1
Mixed, incl. CENP-V/GFA domain, and EamA domain: SEK12495.1, SEK12498.1, SEK12501.1, SEK12505.1, SEK12509.1, SEK12512.1
Mixed, incl. Ion channel, and Response to hypoxia: SEI84938.1, SEI84968.1, SEJ10709.1, SEJ27338.1, SEJ27357.1, SEJ27378.1, SEJ53360.1, SEJ53383.1, SEJ53402.1, SEJ67383.1
Mixed, incl. Response to hypoxia, and Corrinoid adenosyltransferase PduO/GlcC-like: SEJ10709.1, SEJ27338.1, SEJ27357.1, SEJ27378.1, SEJ67383.1
alanyl-tRNA aminoacylation, and EamA-like transporter family: SEI83748.1, SEI83780.1, SEJ45886.1, SEJ45920.1, SEK06096.1
Mostly uncharacterized, incl. LTXXQ motif family protein, and Protein of unknown function DUF2795: SEJ37963.1, SEJ38025.1, SEJ50772.1, SEJ50794.1, SEJ57169.1, SEJ57188.1, SEJ62463.1, SEJ62479.1, SEJ62501.1, SEJ62525.1, SEJ66855.1, SEJ66891.1, SEJ94723.1, SEK10107.1, SEK12893.1
Mixed, incl. CENP-V/GFA domain, and NTF2-like domain superfamily: SEJ57169.1, SEJ57188.1, SEJ62463.1, SEJ62479.1, SEJ62501.1, SEJ62525.1, SEJ66855.1, SEJ66891.1, SEK10107.1, SEK12893.1
Mixed, incl. NTF2-like domain superfamily, and Protein of unknown function DUF4148: SEJ57169.1, SEJ57188.1, SEJ66855.1, SEJ66891.1, SEK10107.1
Mixed, incl. LTXXQ motif family protein, and Protein of unknown function DUF2795: SEJ37963.1, SEJ38025.1, SEJ50772.1, SEJ50794.1, SEJ94723.1
Mixed, incl. Toxin-antitoxin complex, and Cro/C1-type helix-turn-helix domain: SEJ03709.1, SEJ03797.1, SEJ06068.1, SEJ06106.1, SEJ47535.1, SEJ47554.1, SEJ57387.1, SEJ57405.1, SEJ57425.1, SEJ57447.1, SEJ57466.1, SEJ57488.1, SEJ69766.1, SEJ69790.1, SEJ78878.1, SEJ78899.1, SEJ85034.1, SEJ85048.1, SEJ95071.1, SEJ95083.1, SEJ93826.1, SEK02370.1, SEK02376.1, SEK04789.1, SEK04795.1, SEK05018.1, SEK05027.1, SEK05262.1, SEK09620.1, SEK09624.1, SEK10559.1, SEK10564.1, SEK11923.1, SEK11925.1, SEK12022.1, vapC, SEK13166.1, SEK13170.1, SEK13173.1, SEK13182.1, SEK13188.1, SEK13190.1, SEK13193.1, SEK13196.1, SEK13198.1, SEK13200.1, SEK13201.1, SEK13203.1, SEK13205.1, SEK13207.1, SEK13208.1, SEK13210.1, SEK13706.1, SEK14614.1, SEK15837.1
Mixed, incl. Cro/C1-type helix-turn-helix domain, and HipA-like, C-terminal: SEJ03709.1, SEJ03797.1, SEJ06068.1, SEJ06106.1, SEJ47535.1, SEJ47554.1, SEJ57387.1, SEJ57405.1, SEJ57425.1, SEJ57447.1, SEJ57466.1, SEJ57488.1, SEJ69766.1, SEJ69790.1, SEJ78878.1, SEJ78899.1, SEJ85034.1, SEJ85048.1, SEJ95071.1, SEJ95083.1, SEJ93826.1, SEK02370.1, SEK02376.1, SEK04789.1, SEK04795.1, SEK05018.1, SEK05027.1, SEK05262.1, SEK09620.1, SEK09624.1, SEK10559.1, SEK10564.1, SEK11923.1, SEK11925.1, SEK12022.1, vapC, SEK13706.1, SEK14614.1, SEK15837.1
Mixed, incl. Toxin-antitoxin complex, and Toxin sequestering activity: SEJ03709.1, SEJ03797.1, SEJ06068.1, SEJ06106.1, SEJ47535.1, SEJ47554.1, SEJ57387.1, SEJ57405.1, SEJ57425.1, SEJ57447.1, SEJ57466.1, SEJ57488.1, SEJ78878.1, SEJ78899.1, SEJ95071.1, SEJ95083.1, SEJ93826.1, SEK05018.1, SEK05027.1, SEK09620.1, SEK09624.1, SEK10559.1, SEK10564.1, SEK12022.1, vapC, SEK13706.1, SEK14614.1
Mixed, incl. PIN domain, and Toxin HigB-1: SEJ03709.1, SEJ03797.1, SEJ06068.1, SEJ06106.1, SEJ78878.1, SEJ78899.1, SEJ95071.1, SEJ95083.1, SEK05018.1, SEK05027.1, SEK09620.1, SEK09624.1, SEK12022.1, vapC, SEK13706.1, SEK14614.1
Mixed, incl. Toxin HigB-1, and Toxin-antitoxin system, antidote protein, HigA: SEJ06068.1, SEJ06106.1, SEJ78878.1, SEJ78899.1, SEJ95071.1, SEJ95083.1, SEK05027.1, SEK09620.1, SEK09624.1, SEK13706.1
Toxin HigB-1, and Toxin-antitoxin system, antidote protein, HigA: SEJ06068.1, SEJ06106.1, SEJ78878.1, SEJ78899.1, SEK05027.1
Mixed, incl. Toxin-antitoxin complex, and YefM-like superfamily: SEJ47535.1, SEJ47554.1, SEJ57387.1, SEJ57405.1, SEJ57425.1, SEJ57447.1, SEJ57466.1, SEJ57488.1, SEJ93826.1, SEK10559.1, SEK10564.1
Mixed, incl. 4-oxalocrotonate tautomerase, and Endonuclease activity, active with either ribo- or deoxyribonucleic acids and producing 3-phosphomonoesters: SEJ57387.1, SEJ57405.1, SEJ57425.1, SEJ57447.1, SEJ57466.1, SEJ57488.1
Toxin-antitoxin complex, and YefM-like superfamily: SEJ47535.1, SEJ47554.1, SEJ93826.1, SEK10559.1, SEK10564.1
HipA-like, C-terminal, and Helix-turn-helix XRE-family like proteins: SEJ69766.1, SEJ69790.1, SEJ85034.1, SEJ85048.1, SEK02370.1, SEK02376.1, SEK04789.1, SEK04795.1, SEK11923.1, SEK11925.1, SEK15837.1
HipA-like, C-terminal, and Regulation of growth: SEJ69766.1, SEJ69790.1, SEJ85034.1, SEJ85048.1, SEK04789.1, SEK04795.1
Mixed, incl. Toxin-antitoxin complex, and Lysine biosynthesis: SEK13182.1, SEK13188.1, SEK13190.1, SEK13193.1, SEK13196.1, SEK13198.1, SEK13200.1, SEK13201.1, SEK13203.1, SEK13205.1, SEK13207.1, SEK13208.1, SEK13210.1
Mixed, incl. Toxin-antitoxin complex: SEK13200.1, SEK13201.1, SEK13203.1, SEK13205.1, SEK13207.1, SEK13208.1, SEK13210.1
Mostly uncharacterized, incl. Lysine biosynthesis: SEK13182.1, SEK13188.1, SEK13190.1, SEK13193.1, SEK13196.1, SEK13198.1
Mixed, incl. DNA modification, and IrrE N-terminal-like domain: SEI81959.1, SEJ00544.1, SEJ36985.1, SEJ48440.1, SEJ48463.1, SEJ82671.1, SEJ94976.1, SEJ95000.1, SEJ95011.1, SEJ95022.1, SEK05257.1, SEK05266.1, SEK04052.1, SEK04061.1, SEK04070.1, SEK04080.1, SEK06509.1, SEK06515.1, SEK09319.1, SEK10433.1, SEK12884.1, SEK13013.1, SEK13451.1, SEK13476.1, SEK14084.1, SEK15246.1, SEK15248.1, SEK15479.1, SEK15485.1, SEK15486.1, SEK15487.1, SEK15473.1, SEK15474.1, SEK15475.1, SEK15476.1, SEK15477.1, SEK15478.1
Mixed, incl. DNA modification, and Transcription regulator LuxR, C-terminal: SEI81959.1, SEJ00544.1, SEJ36985.1, SEJ48440.1, SEJ48463.1, SEJ82671.1, SEJ94976.1, SEJ95000.1, SEJ95011.1, SEJ95022.1, SEK05257.1, SEK05266.1, SEK06509.1, SEK06515.1, SEK09319.1, SEK10433.1, SEK13013.1, SEK13451.1, SEK13476.1, SEK14084.1, SEK15246.1, SEK15248.1, SEK15485.1, SEK15486.1, SEK15487.1
Mixed, incl. DNA methylation on cytosine, and Acetyltransferase (GNAT) domain: SEI81959.1, SEJ36985.1, SEJ82671.1, SEJ94976.1, SEJ95000.1, SEJ95011.1, SEJ95022.1, SEK05257.1, SEK05266.1, SEK06509.1, SEK06515.1, SEK09319.1, SEK13476.1
Enoyl-CoA hydratase/isomerase, conserved site, and 3-hydroxyacyl-CoA dehydrogenase, conserved site: SEI93590.1, SEI93655.1, SEI99817.1, SEJ08783.1, SEJ39530.1, SEJ56804.1, SEJ88514.1, SEJ96607.1, SEK09090.1, SEK10187.1, SEK15311.1, SEK15318.1
